DCAR_026883 targets
Daucus carota, PlantRegMap

Method: promoter scan with the factor's binding motif, no further support

Genes with the motif in their promoter (894):
DCAR_000243, DCAR_000330, DCAR_000546, DCAR_000579, DCAR_000581, DCAR_000592, DCAR_000649, DCAR_000701, DCAR_000744, DCAR_000779, DCAR_000843, DCAR_000865, DCAR_000899, DCAR_000901, DCAR_000902, DCAR_000905, DCAR_000910, DCAR_000912, DCAR_000942, DCAR_000956, DCAR_000965, DCAR_001070, DCAR_001108, DCAR_001144, DCAR_001146,
DCAR_001443, DCAR_001488, DCAR_001519, DCAR_001546, DCAR_001555, DCAR_001563, DCAR_001591, DCAR_001652, DCAR_001733, DCAR_001851, DCAR_001898, DCAR_001917, DCAR_001961, DCAR_002018, DCAR_002023, DCAR_002044, DCAR_002059, DCAR_002063, DCAR_002108, DCAR_002212, DCAR_002232, DCAR_002295, DCAR_002333, DCAR_002372, DCAR_002438,
DCAR_002439, DCAR_002479, DCAR_002502, DCAR_002609, DCAR_002668, DCAR_002687, DCAR_002702, DCAR_002708, DCAR_002709, DCAR_002728, DCAR_002740, DCAR_002756, DCAR_002759, DCAR_002810, DCAR_002891, DCAR_002917, DCAR_002938, DCAR_002942, DCAR_003025, DCAR_003028, DCAR_003153, DCAR_003168, DCAR_003221, DCAR_003225, DCAR_003266,
DCAR_003267, DCAR_003307, DCAR_003342, DCAR_003353, DCAR_003413, DCAR_003423, DCAR_003448, DCAR_003458, DCAR_003497, DCAR_003565, DCAR_003611, DCAR_003627, DCAR_003684, DCAR_003831, DCAR_003893, DCAR_003926, DCAR_004054, DCAR_004087, DCAR_004127, DCAR_004207, DCAR_004215, DCAR_004385, DCAR_004433, DCAR_004521, DCAR_004581,
DCAR_004582, DCAR_004583, DCAR_004594, DCAR_004595, DCAR_004638, DCAR_004652, DCAR_004667, DCAR_004718, DCAR_004741, DCAR_004748, DCAR_004764, DCAR_004809, DCAR_004818, DCAR_004915, DCAR_004962, DCAR_004967, DCAR_005045, DCAR_005066, DCAR_005103, DCAR_005116, DCAR_005199, DCAR_005218, DCAR_005237, DCAR_005275, DCAR_005327,
DCAR_005338, DCAR_005394, DCAR_005411, DCAR_005422, DCAR_005503, DCAR_005617, DCAR_005618, DCAR_005631, DCAR_005737, DCAR_005785, DCAR_005805, DCAR_005806, DCAR_005884, DCAR_005908, DCAR_005917, DCAR_005925, DCAR_005992, DCAR_006023, DCAR_006035, DCAR_006039, DCAR_006131, DCAR_006150, DCAR_006234, DCAR_006263, DCAR_006345,
DCAR_006348, DCAR_006380, DCAR_006430, DCAR_006449, DCAR_006453, DCAR_006466, DCAR_006524, DCAR_006542, DCAR_006565, DCAR_006601, DCAR_006705, DCAR_006738, DCAR_006739, DCAR_006817, DCAR_006832, DCAR_006862, DCAR_006864, DCAR_006889, DCAR_006898, DCAR_006899, DCAR_006937, DCAR_006964, DCAR_007061, DCAR_007149, DCAR_007191,
DCAR_007209, DCAR_007242, DCAR_007255, DCAR_007281, DCAR_007294, DCAR_007316, DCAR_007347, DCAR_007363, DCAR_007381, DCAR_007391, DCAR_007432, DCAR_007454, DCAR_007476, DCAR_007511, DCAR_007542, DCAR_007543, DCAR_007545, DCAR_007558, DCAR_007585, DCAR_007586, DCAR_007642, DCAR_007721, DCAR_007744, DCAR_007918, DCAR_007953,
DCAR_007989, DCAR_008022, DCAR_008038, DCAR_008039, DCAR_008053, DCAR_008071, DCAR_008107, DCAR_008129, DCAR_008151, DCAR_008207, DCAR_008212, DCAR_008235, DCAR_008244, DCAR_008306, DCAR_008322, DCAR_008385, DCAR_008410, DCAR_008537, DCAR_008559, DCAR_008567, DCAR_008596, DCAR_008607, DCAR_008716, DCAR_008747, DCAR_008772,
DCAR_008782, DCAR_008849, DCAR_008876, DCAR_008885, DCAR_008894, DCAR_008928, DCAR_008983, DCAR_009022, DCAR_009065, DCAR_009131, DCAR_009135, DCAR_009140, DCAR_009151, DCAR_009195, DCAR_009257, DCAR_009293, DCAR_009310, DCAR_009348, DCAR_009357, DCAR_009400, DCAR_009452, DCAR_009459, DCAR_009482, DCAR_009556, DCAR_009580,
DCAR_009582, DCAR_009591, DCAR_009593, DCAR_009672, DCAR_009674, DCAR_009741, DCAR_009802, DCAR_009803, DCAR_009855, DCAR_009874, DCAR_009902, DCAR_009909, DCAR_009967, DCAR_010123, DCAR_010135, DCAR_010163, DCAR_010189, DCAR_010195, DCAR_010240, DCAR_010429, DCAR_010436, DCAR_010458, DCAR_010475, DCAR_010574, DCAR_010606,
DCAR_010670, DCAR_010692, DCAR_010693, DCAR_010733, DCAR_010734, DCAR_010766, DCAR_010846, DCAR_010950, DCAR_010997, DCAR_011034, DCAR_011189, DCAR_011315, DCAR_011329, DCAR_011347, DCAR_011373, DCAR_011424, DCAR_011563, DCAR_011571, DCAR_011712, DCAR_011734, DCAR_011744, DCAR_011765, DCAR_011774, DCAR_011785, DCAR_011794,
DCAR_011807, DCAR_011809, DCAR_011811, DCAR_011814, DCAR_011815, DCAR_011819, DCAR_011838, DCAR_011866, DCAR_011967, DCAR_012043, DCAR_012070, DCAR_012071, DCAR_012078, DCAR_012138, DCAR_012296, DCAR_012363, DCAR_012439, DCAR_012453, DCAR_012507, DCAR_012509, DCAR_012512, DCAR_012543, DCAR_012590, DCAR_012591, DCAR_012597,
DCAR_012611, DCAR_012688, DCAR_012724, DCAR_012728, DCAR_012740, DCAR_012788, DCAR_012813, DCAR_013026, DCAR_013029, DCAR_013040, DCAR_013088, DCAR_013094, DCAR_013101, DCAR_013120, DCAR_013156, DCAR_013165, DCAR_013215, DCAR_013295, DCAR_013438, DCAR_013539, DCAR_013545, DCAR_013551, DCAR_013575, DCAR_013584, DCAR_013601,
DCAR_013606, DCAR_013694, DCAR_013737, DCAR_013743, DCAR_013803, DCAR_013863, DCAR_013868, DCAR_013882, DCAR_013951, DCAR_013965, DCAR_014012, DCAR_014062, DCAR_014138, DCAR_014203, DCAR_014226, DCAR_014233, DCAR_014259, DCAR_014278, DCAR_014286, DCAR_014365, DCAR_014539, DCAR_014561, DCAR_014584, DCAR_014608, DCAR_014689,
DCAR_014754, DCAR_014790, DCAR_014798, DCAR_014867, DCAR_014888, DCAR_014953, DCAR_014957, DCAR_014973, DCAR_015011, DCAR_015051, DCAR_015083, DCAR_015098, DCAR_015129, DCAR_015144, DCAR_015229, DCAR_015230, DCAR_015239, DCAR_015248, DCAR_015264, DCAR_015341, DCAR_015423, DCAR_015562, DCAR_015563, DCAR_015606, DCAR_015641,
DCAR_015731, DCAR_015735, DCAR_015736, DCAR_015752, DCAR_015846, DCAR_015868, DCAR_015918, DCAR_015959, DCAR_015960, DCAR_016012, DCAR_016083, DCAR_016131, DCAR_016194, DCAR_016207, DCAR_016211, DCAR_016285, DCAR_016411, DCAR_016430, DCAR_016436, DCAR_016493, DCAR_016503, DCAR_016524, DCAR_016580, DCAR_016659, DCAR_016661,
DCAR_016700, DCAR_016715, DCAR_016782, DCAR_016787, DCAR_016907, DCAR_016966, DCAR_016974, DCAR_016987, DCAR_016998, DCAR_017003, DCAR_017027, DCAR_017048, DCAR_017055, DCAR_017063, DCAR_017174, DCAR_017222, DCAR_017316, DCAR_017357, DCAR_017364, DCAR_017387, DCAR_017392, DCAR_017411, DCAR_017438, DCAR_017510, DCAR_017599,
DCAR_017610, DCAR_017754, DCAR_017765, DCAR_017842, DCAR_017865, DCAR_017908, DCAR_017915, DCAR_017925, DCAR_017976, DCAR_017993, DCAR_018095, DCAR_018191, DCAR_018216, DCAR_018219, DCAR_018232, DCAR_018305, DCAR_018358, DCAR_018366, DCAR_018369, DCAR_018408, DCAR_018422, DCAR_018528, DCAR_018546, DCAR_018615, DCAR_018625,
DCAR_018637, DCAR_018714, DCAR_018772, DCAR_018811, DCAR_018812, DCAR_018872, DCAR_018873, DCAR_018874, DCAR_018896, DCAR_018903, DCAR_018950, DCAR_018954, DCAR_018988, DCAR_019036, DCAR_019042, DCAR_019082, DCAR_019085, DCAR_019089, DCAR_019138, DCAR_019205, DCAR_019225, DCAR_019279, DCAR_019306, DCAR_019330, DCAR_019345,
DCAR_019347, DCAR_019395, DCAR_019408, DCAR_019475, DCAR_019476, DCAR_019477, DCAR_019479, DCAR_019480, DCAR_019484, DCAR_019507, DCAR_019551, DCAR_019552, DCAR_019643, DCAR_019698, DCAR_019709, DCAR_019765, DCAR_019768, DCAR_019817, DCAR_019881, DCAR_019897, DCAR_019918, DCAR_020032, DCAR_020034, DCAR_020047, DCAR_020079,
DCAR_020110, DCAR_020170, DCAR_020200, DCAR_020227, DCAR_020228, DCAR_020251, DCAR_020294, DCAR_020375, DCAR_020389, DCAR_020432, DCAR_020470, DCAR_020511, DCAR_020548, DCAR_020555, DCAR_020599, DCAR_020665, DCAR_020695, DCAR_020763, DCAR_020857, DCAR_020871, DCAR_020891, DCAR_020894, DCAR_021058, DCAR_021094, DCAR_021108,
DCAR_021157, DCAR_021201, DCAR_021218, DCAR_021239, DCAR_021248, DCAR_021257, DCAR_021283, DCAR_021404, DCAR_021426, DCAR_021441, DCAR_021467, DCAR_021488, DCAR_021507, DCAR_021515, DCAR_021615, DCAR_021671, DCAR_021686, DCAR_021705, DCAR_021715, DCAR_021824, DCAR_021886, DCAR_021900, DCAR_021911, DCAR_021930, DCAR_022008,
DCAR_022088, DCAR_022089, DCAR_022122, DCAR_022138, DCAR_022172, DCAR_022196, DCAR_022198, DCAR_022200, DCAR_022201, DCAR_022203, DCAR_022205, DCAR_022207, DCAR_022209, DCAR_022211, DCAR_022213, DCAR_022215, DCAR_022217, DCAR_022218, DCAR_022220, DCAR_022222, DCAR_022224, DCAR_022240, DCAR_022242, DCAR_022261, DCAR_022262,
DCAR_022371, DCAR_022402, DCAR_022460, DCAR_022482, DCAR_022533, DCAR_022647, DCAR_022663, DCAR_022700, DCAR_022747, DCAR_022756, DCAR_022769, DCAR_022780, DCAR_022790, DCAR_022796, DCAR_022807, DCAR_022821, DCAR_022841, DCAR_022903, DCAR_022947, DCAR_022966, DCAR_022979, DCAR_023005, DCAR_023045, DCAR_023052, DCAR_023133,
DCAR_023161, DCAR_023188, DCAR_023189, DCAR_023191, DCAR_023199, DCAR_023204, DCAR_023207, DCAR_023243, DCAR_023260, DCAR_023353, DCAR_023363, DCAR_023397, DCAR_023431, DCAR_023432, DCAR_023433, DCAR_023443, DCAR_023470, DCAR_023510, DCAR_023536, DCAR_023542, DCAR_023619, DCAR_023642, DCAR_023653, DCAR_023707, DCAR_023751,
DCAR_023777, DCAR_023810, DCAR_023918, DCAR_023989, DCAR_023990, DCAR_024016, DCAR_024049, DCAR_024088, DCAR_024093, DCAR_024106, DCAR_024127, DCAR_024146, DCAR_024150, DCAR_024270, DCAR_024296, DCAR_024306, DCAR_024313, DCAR_024337, DCAR_024427, DCAR_024428, DCAR_024480, DCAR_024506, DCAR_024530, DCAR_024557, DCAR_024633,
DCAR_024657, DCAR_024681, DCAR_024719, DCAR_024762, DCAR_024804, DCAR_024850, DCAR_024853, DCAR_024878, DCAR_024880, DCAR_024886, DCAR_024905, DCAR_025016, DCAR_025028, DCAR_025102, DCAR_025131, DCAR_025211, DCAR_025227, DCAR_025231, DCAR_025234, DCAR_025238, DCAR_025247, DCAR_025278, DCAR_025375, DCAR_025416, DCAR_025475,
DCAR_025487, DCAR_025525, DCAR_025550, DCAR_025613, DCAR_025634, DCAR_025667, DCAR_025698, DCAR_025713, DCAR_025734, DCAR_025768, DCAR_025780, DCAR_025814, DCAR_025821, DCAR_025850, DCAR_025906, DCAR_026006, DCAR_026041, DCAR_026047, DCAR_026058, DCAR_026060, DCAR_026103, DCAR_026115, DCAR_026125, DCAR_026166, DCAR_026167,
DCAR_026200, DCAR_026213, DCAR_026298, DCAR_026308, DCAR_026342, DCAR_026350, DCAR_026354, DCAR_026390, DCAR_026434, DCAR_026457, DCAR_026492, DCAR_026493, DCAR_026503, DCAR_026627, DCAR_026655, DCAR_026656, DCAR_026661, DCAR_026712, DCAR_026720, DCAR_026732, DCAR_026735, DCAR_026736, DCAR_026800, DCAR_026814, DCAR_026874,
DCAR_026883, DCAR_026918, DCAR_026926, DCAR_026976, DCAR_027029, DCAR_027031, DCAR_027070, DCAR_027089, DCAR_027117, DCAR_027122, DCAR_027123, DCAR_027165, DCAR_027166, DCAR_027234, DCAR_027256, DCAR_027339, DCAR_027351, DCAR_027354, DCAR_027412, DCAR_027480, DCAR_027485, DCAR_027539, DCAR_027625, DCAR_027678, DCAR_027705,
DCAR_027780, DCAR_027875, DCAR_027915, DCAR_028035, DCAR_028112, DCAR_028113, DCAR_028117, DCAR_028119, DCAR_028177, DCAR_028185, DCAR_028186, DCAR_028231, DCAR_028247, DCAR_028314, DCAR_028348, DCAR_028398, DCAR_028426, DCAR_028466, DCAR_028528, DCAR_028559, DCAR_028562, DCAR_028678, DCAR_028718, DCAR_028803, DCAR_028891,
DCAR_028893, DCAR_028894, DCAR_028926, DCAR_028996, DCAR_029015, DCAR_029061, DCAR_029073, DCAR_029152, DCAR_029161, DCAR_029166, DCAR_029222, DCAR_029237, DCAR_029255, DCAR_029351, DCAR_029357, DCAR_029386, DCAR_029473, DCAR_029476, DCAR_029561, DCAR_029612, DCAR_029664, DCAR_029720, DCAR_029737, DCAR_029777, DCAR_029847,
DCAR_029887, DCAR_029895, DCAR_029940, DCAR_029964, DCAR_029968, DCAR_030039, DCAR_030098, DCAR_030110, DCAR_030120, DCAR_030127, DCAR_030207, DCAR_030256, DCAR_030305, DCAR_030378, DCAR_030457, DCAR_030459, DCAR_030482, DCAR_030488, DCAR_030534, DCAR_030569, DCAR_030579, DCAR_030591, DCAR_030608, DCAR_030623, DCAR_030654,
DCAR_030737, DCAR_030799, DCAR_030800, DCAR_030811, DCAR_030823, DCAR_030976, DCAR_031051, DCAR_031109, DCAR_031136, DCAR_031188, DCAR_031216, DCAR_031263, DCAR_031333, DCAR_031341, DCAR_031430, DCAR_031441, DCAR_031470, DCAR_031502, DCAR_031607, DCAR_031710, DCAR_031743, DCAR_031749, DCAR_031765, DCAR_031787, DCAR_031789,
DCAR_031792, DCAR_031860, DCAR_031861, DCAR_031879, DCAR_031981, DCAR_031998, DCAR_032003, DCAR_032099, DCAR_032117, DCAR_032145, DCAR_032146, DCAR_032153, DCAR_032156, DCAR_032276, DCAR_032302, DCAR_032336, DCAR_032367, DCAR_032385, DCAR_032396
